Organism: Sphagnum fallax
Source: SfallaxCyc enzyme list, placed on PMN pathways by enzyme name (computationally predicted pathway/genome database)

Reaction steps:
1. H+ + L-citrulline + phosphate <=> L-ornithine + carbamoyl phosphate (EC 2.1.3.3)
   enzyme: ornithine carbamoyltransferase, encoded by Sphfalx05G105200, Sphfalx08G007400
2. carbamoyl phosphate + ADP <=> carbamate + ATP (EC 2.7.2)
   no enzyme is linked to this step in the database
3. carbamate + 2 H+ => CO2 + ammonium (EC 4.2.1.104; spontaneous)

Genes (2): Sphfalx05G105200, Sphfalx08G007400

Pathway name: L-citrulline degradation

Identifier: CITRULLINE-DEG-PWY
Pathway class: Other Amino Acid Degradation
Evidence in the reference record: computational

Summary (from the reference record of this pathway):
General background: The citrulline degradation pathway is widely distributed among prokaryotic organisms but occurs also in eukaryotic organisms, often associated with the degradation of arginine into citrulline (e.g. arginine degradation VI (arginase 2 pathway)). About the pathway: The enzymes of this pathway, as well as arginine deiminase, have also been found in Arabidopsis thaliana, and it was shown that Arabidopsis chloroplasts can metabolize arginine and citrulline all the way to CO2. However, since Arabidopsis rarely encounters exogenous citrulline, it is thought that in this organism the pathway may serve as a means for extracting nitrogen from endogenous sources [PMID 8278506]. Organisms that employ this pathway use the enzyme ornithine carbamoyltransferase to convert L-citrulline to L-ornithine and carbamoyl-phosphate. The latter is then broken into ammonia and CO2 in an ATP-forming reaction, catalyzed by the enzyme carbamate kinase. The ornithine carbamoyltransferase (OTC) has been identified from a T-DNA-tagged mutant of Arabidopsis and has been shown to be encoded by a gene that overlaps with another, unrelated gene (AUL1), one of the rare cases of gene convergence observed in Arabidopsis [PMID 10561504]. Ornithine carbamoyltransferase has also been cloned from other plant sources such as Pisum sativum [PMID 8914525] and Canavalia lineata [PMID 10987149] [PMID 11575720].
